Organism: Mus musculus (translated from human by orthology)
Modification: phosphorylation
Evidence: text mining, prediction, high-throughput screens or automatic expansion of pathway diagrams; not curated as such by hand; the effect may be indirect

Proteins and sites reported downstream:
- Gsk3b: Ser9 [REACH; PMID 33503016]
- [this protein]: Ser608 [RLIMS-P; PMID 14729945, 19233141]

Upstream protein: Pik3r1
Protein name: Phosphatidylinositol 3-kinase regulatory subunit alpha